Transport, Inner Membrane in Anaerosporomusa subterranea RU4
Subsystem of EMBL GEMs Anaerosporomusa subterranea RU4, a genome-scale metabolic model of Anaerosporomusa subterranea RU4. It holds 141 reactions and 81 genes.
The model file names no subsystems; reactions are grouped by the subsystem or pathway that their identifiers have in BiGG, VMH, KEGG or MetaCyc, so a group may be only a fragment of its pathway.

1. 1,2 diacylglycerol transport via flipping (periplasm to cytoplasm, n-C12:0) (12DGR120tipp)
   1,2-Diacyl-sn-glycerol (didodecanoyl, n-C12:0) [periplasm] => 1,2-Diacyl-sn-glycerol (didodecanoyl, n-C12:0) [cytosol]

2. 1,2 diacylglycerol transport via flipping (periplasm to cytoplasm, n-C14:0) (12DGR140tipp)
   1,2-Diacyl-sn-glycerol (ditetradecanoyl, n-C14:0) [periplasm] => 1,2-Diacyl-sn-glycerol (ditetradecanoyl, n-C14:0) [cytosol]

3. 1,2 diacylglycerol transport via flipping (periplasm to cytoplasm, n-C14:1) (12DGR141tipp)
   1,2-Diacyl-sn-glycerol (ditetradec-7-enoyl, n-C14:1) [periplasm] => 1,2-Diacyl-sn-glycerol (ditetradec-7-enoyl, n-C14:1) [cytosol]

4. 1,2 diacylglycerol transport via flipping (periplasm to cytoplasm, n-C16:1) (12DGR161tipp)
   1,2-Diacyl-sn-glycerol (dihexadec-9-enoyl, n-C16:1) [periplasm] => 1,2-Diacyl-sn-glycerol (dihexadec-9-enoyl, n-C16:1) [cytosol]

5. 1,2 diacylglycerol transport via flipping (periplasm to cytoplasm, n-C18:1) (12DGR181tipp)
   1,2-Diacyl-sn-glycerol (dioctadec-11-enoyl, n-C18:1) [periplasm] => 1,2-Diacyl-sn-glycerol (dioctadec-11-enoyl, n-C18:1) [cytosol]

6. (R)-Propane-1,2-diol facilitated transport (periplasm) (12PPDRtpp)
   (R)-Propane-1,2-diol [periplasm] <=> (R)-Propane-1,2-diol [cytosol]

7. 2-Acyl-sn-glycero-3-phosphatidate (n-C12:0) transporter via facilitated diffusion (periplasm) (2AGPA120tipp)
   2-dodecanoyl-sn-glycerol 3-phosphate [periplasm] => 2-dodecanoyl-sn-glycerol 3-phosphate [cytosol]
   Genes: WP_082816635.1

8. 2-Acyl-sn-glycero-3-phosphatidate (n-C14:0) transporter via facilitated diffusion (periplasm) (2AGPA140tipp)
   2-tetradecanoyl-sn-glycerol 3-phosphate [periplasm] => 2-tetradecanoyl-sn-glycerol 3-phosphate [cytosol]
   Genes: WP_082816635.1

9. 2-Acyl-sn-glycero-3-phosphatidate (n-C14:1) transporter via facilitated diffusion (periplasm) (2AGPA141tipp)
   2-tetradec-7-enoyl-sn-glycerol 3-phosphate [periplasm] => 2-tetradec-7-enoyl-sn-glycerol 3-phosphate [cytosol]
   Genes: WP_082816635.1

10. 2-Acyl-sn-glycero-3-phosphatidate (n-C16:0) transporter via facilitated diffusion (periplasm) (2AGPA160tipp)
   2-hexadecanoyl-sn-glycerol 3-phosphate [periplasm] => 2-hexadecanoyl-sn-glycerol 3-phosphate [cytosol]
   Genes: WP_082816635.1

11. 2-Acyl-sn-glycero-3-phosphatidate (n-C16:1) transporter via facilitated diffusion (periplasm) (2AGPA161tipp)
   2-hexadec-9-enoyl-sn-glycerol 3-phosphate [periplasm] => 2-hexadec-9-enoyl-sn-glycerol 3-phosphate [cytosol]
   Genes: WP_082816635.1

12. 2-Acyl-sn-glycero-3-phosphatidate (n-C18:0) transporter via facilitated diffusion (periplasm) (2AGPA180tipp)
   2-octadecanoyl-sn-glycerol 3-phosphate [periplasm] => 2-octadecanoyl-sn-glycerol 3-phosphate [cytosol]
   Genes: WP_082816635.1

13. 2-Acyl-sn-glycero-3-phosphatidate (n-C18:1) transporter via facilitated diffusion (periplasm) (2AGPA181tipp)
   2-octadec-11-enoyl-sn-glycerol 3-phosphate [periplasm] => 2-octadec-11-enoyl-sn-glycerol 3-phosphate [cytosol]
   Genes: WP_082816635.1

14. 2-Acyl-sn-glycero-3-phosphoethanolamine (n-C12:0) transporter via facilitated diffusion (periplasm) (2AGPE120tipp)
   2-Acyl-sn-glycero-3-phosphoethanolamine (n-C12:0) [periplasm] => 2-Acyl-sn-glycero-3-phosphoethanolamine (n-C12:0) [cytosol]
   Genes: WP_082816635.1

15. 2-Acyl-sn-glycero-3-phosphoethanolamine (n-C14:0) transporter via facilitated diffusion (periplasm) (2AGPE140tipp)
   2-Acyl-sn-glycero-3-phosphoethanolamine (n-C14:0) [periplasm] => 2-Acyl-sn-glycero-3-phosphoethanolamine (n-C14:0) [cytosol]
   Genes: WP_082816635.1

16. 2-Acyl-sn-glycero-3-phosphoethanolamine (n-C14:1) transporter via facilitated diffusion (periplasm) (2AGPE141tipp)
   2-Acyl-sn-glycero-3-phosphoethanolamine (n-C14:1) [periplasm] => 2-Acyl-sn-glycero-3-phosphoethanolamine (n-C14:1) [cytosol]
   Genes: WP_082816635.1

17. 2-Acyl-sn-glycero-3-phosphoethanolamine (n-C16:0) transporter via facilitated diffusion (periplasm) (2AGPE160tipp)
   2-Acyl-sn-glycero-3-phosphoethanolamine (n-C16:0) [periplasm] => 2-Acyl-sn-glycero-3-phosphoethanolamine (n-C16:0) [cytosol]
   Genes: WP_082816635.1

18. 2-Acyl-sn-glycero-3-phosphoethanolamine (n-C18:0) transporter via facilitated diffusion (periplasm) (2AGPE180tipp)
   2-Acyl-sn-glycero-3-phosphoethanolamine (n-C18:0) [periplasm] => 2-Acyl-sn-glycero-3-phosphoethanolamine (n-C18:0) [cytosol]
   Genes: WP_082816635.1

19. 2-Acyl-sn-glycero-3-phosphoglycerol (n-C12:0) transporter via facilitated diffusion (periplasm) (2AGPG120tipp)
   2-Acyl-sn-glycero-3-phosphoglycerol (n-C12:0) [periplasm] => 2-Acyl-sn-glycero-3-phosphoglycerol (n-C12:0) [cytosol]
   Genes: WP_082816635.1

20. 2-Acyl-sn-glycero-3-phosphoglycerol (n-C14:0) transporter via facilitated diffusion (periplasm) (2AGPG140tipp)
   2-Acyl-sn-glycero-3-phosphoglycerol (n-C14:0) [periplasm] => 2-Acyl-sn-glycero-3-phosphoglycerol (n-C14:0) [cytosol]
   Genes: WP_082816635.1

21. 2-Acyl-sn-glycero-3-phosphoglycerol (n-C14:1) transporter via facilitated diffusion (periplasm) (2AGPG141tipp)
   2-Acyl-sn-glycero-3-phosphoglycerol (n-C14:1) [periplasm] => 2-Acyl-sn-glycero-3-phosphoglycerol (n-C14:1) [cytosol]
   Genes: WP_082816635.1

22. 2-Acyl-sn-glycero-3-phosphoglycerol (n-C16:0) transporter via facilitated diffusion (periplasm) (2AGPG160tipp)
   2-Acyl-sn-glycero-3-phosphoglycerol (n-C16:0) [periplasm] => 2-Acyl-sn-glycero-3-phosphoglycerol (n-C16:0) [cytosol]
   Genes: WP_082816635.1

23. 2-Acyl-sn-glycero-3-phosphoglycerol (n-C16:1) transporter via facilitated diffusion (periplasm) (2AGPG161tipp)
   2-Acyl-sn-glycero-3-phosphoglycerol (n-C16:1) [periplasm] => 2-Acyl-sn-glycero-3-phosphoglycerol (n-C16:1) [cytosol]
   Genes: WP_082816635.1

24. 2-Acyl-sn-glycero-3-phosphoglycerol (n-C18:0) transporter via facilitated diffusion (periplasm) (2AGPG180tipp)
   2-Acyl-sn-glycero-3-phosphoglycerol (n-C18:0) [periplasm] => 2-Acyl-sn-glycero-3-phosphoglycerol (n-C18:0) [cytosol]
   Genes: WP_082816635.1

25. 2-Acyl-sn-glycero-3-phosphoglycerol (n-C18:1) transporter via facilitated diffusion (periplasm) (2AGPG181tipp)
   2-Acyl-sn-glycero-3-phosphoglycerol (n-C18:1) [periplasm] => 2-Acyl-sn-glycero-3-phosphoglycerol (n-C18:1) [cytosol]
   Genes: WP_082816635.1

26. 2DHGLCNkt tpp (2DHGLCNkt_tpp)
   H+ [periplasm] + 2-Dehydro-D-gluconate [periplasm] => H+ [cytosol] + 2-Dehydro-D-gluconate [cytosol]

27. 3,4DHBZ1t LPAREN pp RPAREN (3_4DHBZ1t_pp)
   H+ [periplasm] + 3,4-Dihydroxybenzoate [periplasm] <=> H+ [cytosol] + 3,4-Dihydroxybenzoate [cytosol]

28. H+/Isovalerate symport (periplasm) (3MBt2pp)
   H+ [periplasm] + 3-Methylbutanoic acid [periplasm] => H+ [cytosol] + 3-Methylbutanoic acid [cytosol]

29. 4 hydroxyphenylacetate transport in via proton symport periplasm (4HOXPACt2pp)
   H+ [periplasm] + 4-Hydroxyphenylacetate [periplasm] => H+ [cytosol] + 4-Hydroxyphenylacetate [cytosol]
   Genes: WP_066241008.1 or WP_066243880.1 or WP_082816938.1 or WP_082816992.1

30. Acetoacetate transport via proton symport  (periplasm) (ACACt2pp)
   Acetoacetate [periplasm] + H+ [periplasm] <=> Acetoacetate [cytosol] + H+ [cytosol]
   Genes: WP_066242718.1 or WP_066244449.1

31. O-Acetyl-L-serine export via facilitated transport (ACSERtpp)
   O-Acetyl-L-serine [cytosol] => O-Acetyl-L-serine [periplasm]
   Genes: WP_066236600.1

32. Adenine transport via proton symport (reversible) (periplasm) (ADEt2rpp)
   Adenine [periplasm] + H+ [periplasm] <=> Adenine [cytosol] + H+ [cytosol]
   Genes: WP_066244805.1

33. D-alanyl-D-alanine (DalaDala) transport via ABC system (periplasm) (ALAALAabcpp)
   ATP [cytosol] + H2O [cytosol] + D-Alanyl-D-alanine [periplasm] => ADP [cytosol] + D-Alanyl-D-alanine [cytosol] + H+ [cytosol] + Phosphate [cytosol]
   Genes: WP_066236671.1 and WP_066236673.1 and WP_066236675.1 and WP_066242750.1 and WP_066242751.1

34. L-arginine transport via ABC system (periplasm) (ARGabcpp), EC 3.6.3.21
   ATP [cytosol] + H2O [cytosol] + L-Arginine [periplasm] => ADP [cytosol] + L-Arginine [cytosol] + H+ [cytosol] + Phosphate [cytosol]
   Genes: WP_066242099.1 and WP_066242101.1

35. Arsenite transporter via sodium antiport (periplasm) (ASO3t4pp)
   Arsenite [cytosol] + Sodium [periplasm] => Sodium [cytosol] + Arsenite [periplasm]

36. Arsenate reversible transport via symport (periplasm) (ASO4rt2rpp)
   H+ [periplasm] + Arsenate [periplasm] <=> Arsenate [cytosol] + H+ [cytosol]
   Genes: WP_066242388.1

37. L-asparate transport via proton symport (3 H) (periplasm) (ASPt2_3pp)
   L-Aspartate [periplasm] + 3 H+ [periplasm] => L-Aspartate [cytosol] + 3 H+ [cytosol]
   Genes: WP_066237582.1

38. L-aspartate transport in via proton symport (periplasm) (ASPt2pp)
   L-Aspartate [periplasm] + H+ [periplasm] => L-Aspartate [cytosol] + H+ [cytosol]
   Genes: WP_066241091.1 or WP_066245754.1

39. Butyrate transport via proton symport, reversible (periplasm) (BUTt2rpp)
   Butyrate (n-C4:0) [periplasm] + H+ [periplasm] <=> Butyrate (n-C4:0) [cytosol] + H+ [cytosol]
   Genes: WP_066242718.1 or WP_066244449.1

40. Benzoate transport in via proton symport (periplasm) (BZt1pp)
   H+ [periplasm] + Benzoate [periplasm] => H+ [cytosol] + Benzoate [cytosol]
   Genes: WP_066245755.1

41. L-Cysteinylglycine (Cys-Gly) transport via ABC system (periplasm) (CGLYabcpp)
   ATP [cytosol] + H2O [cytosol] + Cys-Gly [periplasm] => ADP [cytosol] + Cys-Gly [cytosol] + H+ [cytosol] + Phosphate [cytosol]
   Genes: WP_066236671.1 and WP_066236673.1 and WP_066236675.1 and WP_066242750.1 and WP_066242751.1

42. CO2 transporter via diffusion (periplasm) (CO2tpp)
   CO2 [periplasm] <=> CO2 [cytosol]
   Genes: none (spontaneous)

43. L-carnitine outward transport (H+ antiport) (CRNt2rpp)
   L-Carnitine [periplasm] + H+ [periplasm] <=> L-Carnitine [cytosol] + H+ [cytosol]
   Genes: WP_066239644.1

44. Chromate transport via ABC system (periplasm) (CRO4abcpp)
   ATP [cytosol] + H2O [cytosol] + Chromate [periplasm] => ADP [cytosol] + H+ [cytosol] + Phosphate [cytosol] + Chromate [cytosol]
   Genes: WP_066245464.1 and WP_066245466.1 and WP_066245470.1 and WP_082816961.1

45. D-alanine transport in via proton symport (periplasm) (DALAt2pp)
   D-Alanine [periplasm] + H+ [periplasm] => D-Alanine [cytosol] + H+ [cytosol]

46. D-arabinose transport via proton antiport (periplasm) (DARBt3ipp)
   H+ [periplasm] + D Arabinose [cytosol] => H+ [cytosol] + D Arabinose [periplasm]
   Genes: WP_066238410.1 or WP_066244641.1

47. D-lactate transport via proton symport (periplasm) (D_LACt2pp)
   H+ [periplasm] + D-Lactate [periplasm] <=> H+ [cytosol] + D-Lactate [cytosol]
   Genes: WP_066244132.1

48. Ethanol reversible transport via diffusion (periplasm) (ETOHtrpp)
   Ethanol [periplasm] <=> Ethanol [cytosol]
   Genes: none (spontaneous)

49. Iron (II) transport via ABC system (GTP) (periplasm) (FE2Gabcpp)
   GTP [cytosol] + H2O [cytosol] + Fe2+ [periplasm] => Fe2+ [cytosol] + GDP [cytosol] + H+ [cytosol] + Phosphate [cytosol]
   Genes: WP_066238786.1

50. Iron (III) transport via ABC system (GTP) (periplasm) (FE3Gabcpp)
   GTP [cytosol] + H2O [cytosol] + Fe3+ [periplasm] => Fe3+ [cytosol] + GDP [cytosol] + H+ [cytosol] + Phosphate [cytosol]
   Genes: WP_066238786.1

51. Enterochelin transport (secretion) (FEENTERtpp)
   Enterochelin [cytosol] + H+ [periplasm] => H+ [cytosol] + Enterochelin [periplasm]

52. Fumarate transport via proton symport (3 H) (periplasm) (FUMt2_3pp)
   Fumarate [periplasm] + 3 H+ [periplasm] => Fumarate [cytosol] + 3 H+ [cytosol]
   Genes: WP_066236628.1 or WP_066237582.1

53. Succinate:fumarate antiporter (periplasm) (SUCFUMtpp)
   Succinate [cytosol] + Fumarate [periplasm] <=> Fumarate [cytosol] + Succinate [periplasm]
   Genes: WP_066236628.1 or WP_066237582.1

54. Succintate transport via proton symport (3 H) (periplasm) (SUCCt2_3pp)
   3 H+ [periplasm] + Succinate [periplasm] => 3 H+ [cytosol] + Succinate [cytosol]
   Genes: WP_066237582.1

55. Citrate transport via succinate antiport (periplasm) (CITt7pp)
   Succinate [cytosol] + Citrate [periplasm] => Citrate [cytosol] + Succinate [periplasm]
   Genes: WP_066243804.1

56. Citrate transport out via proton antiport (periplasm) (CITt3pp)
   Citrate [cytosol] + H+ [periplasm] => H+ [cytosol] + Citrate [periplasm]

57. CITt kt (CITt_kt)
   Citrate [periplasm] + H+ [periplasm] => Citrate [cytosol] + H+ [cytosol]
   Genes: WP_066237410.1

58. L-galactonate transport via proton symport (periplasm) (GALCTNLt2pp)
   L-Galactonate [periplasm] + H+ [periplasm] => L-Galactonate [cytosol] + H+ [cytosol]
   Genes: WP_066241008.1

59. D-galactonate transport via proton symport (periplasm) (GALCTNt2pp)
   D-Galactonate [periplasm] + H+ [periplasm] => D-Galactonate [cytosol] + H+ [cytosol]
   Genes: WP_082816761.1

60. D-galactarte transport via proton symport, reversible (periplasm) (GALCTt2rpp)
   D-Galactarate [periplasm] + H+ [periplasm] <=> D-Galactarate [cytosol] + H+ [cytosol]
   Genes: WP_082816761.1

61. D-galacturonate transport via proton symport, reversible (periplasm) (GALURt2rpp)
   D-Galacturonate [periplasm] + H+ [periplasm] <=> D-Galacturonate [cytosol] + H+ [cytosol]
   Genes: WP_066237383.1 or WP_066242425.1 or WP_066242836.1

62. D-glucarate transport via proton symport, reversible (periplasm) (GLCRt2rpp)
   D-Glucarate [periplasm] + H+ [periplasm] <=> D-Glucarate [cytosol] + H+ [cytosol]
   Genes: WP_082816761.1

63. D-glucuronate transport via proton symport, reversible (periplasm) (GLCURt2rpp)
   D-Glucuronate [periplasm] + H+ [periplasm] <=> D-Glucuronate [cytosol] + H+ [cytosol]
   Genes: WP_066237383.1 or WP_066242425.1 or WP_066242836.1

64. L-glutamine transport via ABC system (periplasm) (GLNabcpp), EC 3.6.3.21
   ATP [cytosol] + H2O [cytosol] + L-Glutamine [periplasm] => ADP [cytosol] + L-Glutamine [cytosol] + H+ [cytosol] + Phosphate [cytosol]
   Genes: (WP_066242099.1 and WP_066242101.1) or (WP_066236799.1 and WP_066242096.1 and WP_066242099.1) or (WP_066240597.1 and WP_066242096.1 and WP_066242099.1) or (WP_066242096.1 and WP_066242099.1 and WP_066242411.1)

65. L-glutamate transport via proton symport, reversible (periplasm) (GLUt2rpp)
   L-Glutamate [periplasm] + H+ [periplasm] <=> L-Glutamate [cytosol] + H+ [cytosol]
   Genes: WP_066241091.1 or WP_066245754.1

66. 4-aminobutyrate/glutamate antiport (periplasm) (GLUABUTt7pp)
   4-Aminobutanoate [cytosol] + L-Glutamate [periplasm] <=> L-Glutamate [cytosol] + 4-Aminobutanoate [periplasm]

67. 4-aminobutyrate transport in via proton symport (periplasm) (ABUTt2pp)
   4-Aminobutanoate [periplasm] + H+ [periplasm] => 4-Aminobutanoate [cytosol] + H+ [cytosol]
   Genes: WP_066239777.1

68. Na+/glutamate symport (periplasm) (GLUt4pp)
   L-Glutamate [periplasm] + Sodium [periplasm] => L-Glutamate [cytosol] + Sodium [cytosol]
   Genes: WP_066240508.1

69. D-glycerate transport via proton symport, reversible (periplasm) (GLYCAt2rpp)
   (R)-Glycerate [periplasm] + H+ [periplasm] <=> (R)-Glycerate [cytosol] + H+ [cytosol]
   Genes: WP_082816761.1

70. Glycolate transport via proton symport, reversible (periplasm) (GLYCLTt2rpp)
   Glycolate [periplasm] + H+ [periplasm] <=> Glycolate [cytosol] + H+ [cytosol]
   Genes: WP_066244132.1

71. Glycerol transport via channel (periplasm) (GLYCtpp)
   Glycerol [cytosol] <=> Glycerol [periplasm]
   Genes: none (spontaneous)

72. Glutathione export via ABC system (cytoplasm to periplasm) (GTHRDabc2pp)
   ATP [cytosol] + Reduced glutathione [cytosol] + H2O [cytosol] => ADP [cytosol] + H+ [cytosol] + Phosphate [cytosol] + Reduced glutathione [periplasm]
   Genes: WP_066245645.1

73. Guanine transport in via proton symport (periplasm) (GUAt2pp)
   Guanine [periplasm] + H+ [periplasm] => Guanine [cytosol] + H+ [cytosol]
   Genes: WP_066244805.1

74. H2O transport via diffusion (periplasm) (H2Otpp)
   H2O [periplasm] <=> H2O [cytosol]
   Genes: none (spontaneous)

75. Hydrogen transport diffusion (periplasm) (H2tpp)
   H2 [periplasm] <=> H2 [cytosol]
   Genes: none (spontaneous)

76. Hexanoate transport via proton symport, reversible (periplasm) (HEXt2rpp)
   H+ [periplasm] + Hexanoate (n-C6:0) [periplasm] <=> H+ [cytosol] + Hexanoate (n-C6:0) [cytosol]
   Genes: WP_066242718.1 or WP_066244449.1

77. L-histidine transport via ABC system (periplasm) (HISabcpp), EC 3.6.3.21
   ATP [cytosol] + H2O [cytosol] + L-Histidine [periplasm] => ADP [cytosol] + H+ [cytosol] + L-Histidine [cytosol] + Phosphate [cytosol]
   Genes: WP_066242099.1 and WP_066242101.1

78. L-histidine reversible transport via proton symport (periplasm) (HISt2rpp)
   H+ [periplasm] + L-Histidine [periplasm] <=> H+ [cytosol] + L-Histidine [cytosol]
   Genes: WP_066239777.1

79. Hypoxanthine transport in via proton symport (periplasm) (HXANt2pp)
   H+ [periplasm] + Hypoxanthine [periplasm] => H+ [cytosol] + Hypoxanthine [cytosol]
   Genes: WP_066244805.1

80. ICITt kt (ICITt_kt)
   H+ [periplasm] + Isocitrate [periplasm] <=> H+ [cytosol] + Isocitrate [cytosol]
   Genes: WP_066237410.1

81. L-isoleucine transport via ABC system (periplasm) (ILEabcpp)
   ATP [cytosol] + H2O [cytosol] + L-Isoleucine [periplasm] => ADP [cytosol] + H+ [cytosol] + L-Isoleucine [cytosol] + Phosphate [cytosol]
   Genes: (WP_066238423.1 and WP_066243330.1 and WP_066245285.1 and WP_066245288.1 and WP_066245292.1) or (WP_066238423.1 and WP_066245285.1 and WP_066245288.1 and WP_066245292.1 and WP_066245563.1) or (WP_066243330.1 and WP_066243658.1 and WP_066245285.1 and WP_066245288.1 and WP_066245292.1) or (WP_066243446.1 and WP_066243940.1 and WP_066245288.1 and WP_066245568.1 and WP_082816965.1) or (WP_066243658.1 and WP_066245285.1 and WP_066245288.1 and WP_066245292.1 and WP_066245563.1)

82. KDO(2)-lipid IV A transport via ABC system (periplasm) (K2L4Aabcpp)
   ATP [cytosol] + H2O [cytosol] + KDO(2)-lipid IV(A) [cytosol] => ADP [cytosol] + H+ [cytosol] + Phosphate [cytosol] + KDO(2)-lipid IV(A) [periplasm]
   Genes: WP_066239973.1 or WP_066245645.1 or WP_074431351.1

83. L-leucine transport via ABC system (periplasm) (LEUabcpp)
   ATP [cytosol] + H2O [cytosol] + L-Leucine [periplasm] => ADP [cytosol] + H+ [cytosol] + L-Leucine [cytosol] + Phosphate [cytosol]
   Genes: (WP_066243330.1 and WP_066243658.1 and WP_066245288.1 and WP_066245292.1) or (WP_066238423.1 and WP_066243330.1 and WP_066243550.1 and WP_066245288.1 and WP_066245292.1) or (WP_066238423.1 and WP_066243330.1 and WP_066245285.1 and WP_066245288.1 and WP_066245292.1) or (WP_066238423.1 and WP_066243550.1 and WP_066245288.1 and WP_066245292.1 and WP_066245563.1) or (WP_066238423.1 and WP_066245285.1 and WP_066245288.1 and WP_066245292.1 and WP_066245563.1) or (WP_066243330.1 and WP_066243658.1 and WP_066245285.1 and WP_066245288.1 and WP_066245292.1) or (WP_066243446.1 and WP_066243940.1 and WP_066245288.1 and WP_066245568.1 and WP_082816965.1) or (WP_066243550.1 and WP_066243658.1 and WP_066245288.1 and WP_066245292.1 and WP_066245563.1) or (WP_066243658.1 and WP_066245285.1 and WP_066245288.1 and WP_066245292.1 and WP_066245563.1)

84. L-lactate reversible transport via proton symport (periplasm) (L_LACt2rpp)
   H+ [periplasm] + L-Lactate [periplasm] <=> H+ [cytosol] + L-Lactate [cytosol]
   Genes: WP_066244132.1

85. Malate transport via proton symport (3 H) (periplasm) (MALt2_3pp)
   3 H+ [periplasm] + L-Malate [periplasm] => 3 H+ [cytosol] + L-Malate [cytosol]
   Genes: WP_066237582.1

86. Melibiose transport in via antiport (periplasm) (MELIBt3ipp)
   Melibiose [cytosol] + H+ [periplasm] => H+ [cytosol] + Melibiose [periplasm]
   Genes: WP_066244641.1

87. Methanol reversible transport via diffusion (periplasm) (MEOHtrpp)
   Methanol [periplasm] <=> Methanol [cytosol]
   Genes: none (spontaneous)

88. Methanesulfonate transport via ABC system (periplasm) (MSO3abcpp)
   ATP [cytosol] + H2O [cytosol] + Methanesulfonate [periplasm] => ADP [cytosol] + H+ [cytosol] + Methanesulfonate [cytosol] + Phosphate [cytosol]
   Genes: (WP_066237046.1 and WP_066243184.1 and WP_066243298.1) or (WP_066239549.1 and WP_066243298.1 and WP_066243300.1)

89. Oxalate:Formate antiporter (periplasm) (OXFOt4pp)
   Formate [cytosol] + Oxalate [periplasm] <=> Oxalate [cytosol] + Formate [periplasm]
   Genes: WP_066243719.1

90. Phosphatidate transport via ABC system (n-C12:0, periplasm) (PA120abcpp)
   ATP [cytosol] + H2O [cytosol] + 1,2-didodecanoyl-sn-glycerol 3-phosphate [cytosol] => ADP [cytosol] + H+ [cytosol] + Phosphate [cytosol] + 1,2-didodecanoyl-sn-glycerol 3-phosphate [periplasm]
   Genes: WP_066239973.1 or WP_066245645.1 or WP_074431351.1

91. Phosphatidate transport via ABC system (n-C14:0, periplasm) (PA140abcpp)
   ATP [cytosol] + H2O [cytosol] + 1,2-ditetradecanoyl-sn-glycerol 3-phosphate [cytosol] => ADP [cytosol] + H+ [cytosol] + Phosphate [cytosol] + 1,2-ditetradecanoyl-sn-glycerol 3-phosphate [periplasm]
   Genes: WP_066239973.1 or WP_066245645.1 or WP_074431351.1

92. Phosphatidate transport via ABC system (n-C14:1, periplasm) (PA141abcpp)
   ATP [cytosol] + H2O [cytosol] + 1,2-ditetradec-7-enoyl-sn-glycerol 3-phosphate [cytosol] => ADP [cytosol] + H+ [cytosol] + Phosphate [cytosol] + 1,2-ditetradec-7-enoyl-sn-glycerol 3-phosphate [periplasm]
   Genes: WP_066239973.1 or WP_066245645.1 or WP_074431351.1

93. Phosphatidate transport via ABC system (n-C16:0, periplasm) (PA160abcpp)
   ATP [cytosol] + H2O [cytosol] + 1,2-dihexadecanoyl-sn-glycerol 3-phosphate [cytosol] => ADP [cytosol] + H+ [cytosol] + Phosphate [cytosol] + 1,2-dihexadecanoyl-sn-glycerol 3-phosphate [periplasm]
   Genes: WP_066239973.1 or WP_066245645.1 or WP_074431351.1

94. Phosphatidate transport via ABC system (n-C16:1, periplasm) (PA161abcpp)
   ATP [cytosol] + H2O [cytosol] + 1,2-dihexadec-9-enoyl-sn-glycerol 3-phosphate [cytosol] => ADP [cytosol] + H+ [cytosol] + Phosphate [cytosol] + 1,2-dihexadec-9-enoyl-sn-glycerol 3-phosphate [periplasm]
   Genes: WP_066239973.1 or WP_066245645.1 or WP_074431351.1

95. Phosphatidate transport via ABC system (n-C18:0, periplasm) (PA180abcpp)
   ATP [cytosol] + H2O [cytosol] + 1,2-dioctadecanoyl-sn-glycerol 3-phosphate [cytosol] => ADP [cytosol] + H+ [cytosol] + Phosphate [cytosol] + 1,2-dioctadecanoyl-sn-glycerol 3-phosphate [periplasm]
   Genes: WP_066239973.1 or WP_066245645.1 or WP_074431351.1

96. Phosphatidate transport via ABC system (n-C18:1, periplasm) (PA181abcpp)
   ATP [cytosol] + H2O [cytosol] + 1,2-dioctadec-11-enoyl-sn-glycerol 3-phosphate [cytosol] => ADP [cytosol] + H+ [cytosol] + Phosphate [cytosol] + 1,2-dioctadec-11-enoyl-sn-glycerol 3-phosphate [periplasm]
   Genes: WP_066239973.1 or WP_066245645.1 or WP_074431351.1

97. Phenylacetic acid transport via sodium symport MSF (PACt3)
   Sodium [periplasm] + Phenylacetic acid [periplasm] <=> Sodium [cytosol] + Phenylacetic acid [cytosol]

98. Phosphatidylethanolamine transport via ABC system (n-C12:0, periplasm) (PE120abcpp)
   ATP [cytosol] + H2O [cytosol] + Phosphatidylethanolamine (didodecanoyl, n-C12:0) [cytosol] => ADP [cytosol] + H+ [cytosol] + Phosphate [cytosol] + Phosphatidylethanolamine (didodecanoyl, n-C12:0) [periplasm]
   Genes: WP_066239973.1 or WP_066245645.1 or WP_074431351.1 or WP_082816977.1

99. Phosphatidylethanolamine transport via ABC system (n-C14:0, periplasm) (PE140abcpp)
   ATP [cytosol] + H2O [cytosol] + Phosphatidylethanolamine (ditetradecanoyl, n-C14:0) [cytosol] => ADP [cytosol] + H+ [cytosol] + Phosphate [cytosol] + Phosphatidylethanolamine (ditetradecanoyl, n-C14:0) [periplasm]
   Genes: WP_066239973.1 or WP_066245645.1 or WP_074431351.1

100. Phosphatidylethanolamine transport via ABC system (n-C14:1, periplasm) (PE141abcpp)
   ATP [cytosol] + H2O [cytosol] + Phosphatidylethanolamine (ditetradec-7-enoyl, n-C14:1) [cytosol] => ADP [cytosol] + H+ [cytosol] + Phosphate [cytosol] + Phosphatidylethanolamine (ditetradec-7-enoyl, n-C14:1) [periplasm]
   Genes: WP_066239973.1 or WP_066245645.1 or WP_074431351.1

101. Phosphatidylethanolamine transport via ABC system (n-C16:0, periplasm) (PE160abcpp)
   ATP [cytosol] + H2O [cytosol] + Phosphatidylethanolamine (dihexadecanoyl, n-C16:0) [cytosol] => ADP [cytosol] + H+ [cytosol] + Phosphate [cytosol] + Phosphatidylethanolamine (dihexadecanoyl, n-C16:0) [periplasm]
   Genes: WP_066239973.1 or WP_066245645.1 or WP_074431351.1 or WP_082816977.1

102. Phosphatidylethanolamine transport via ABC system (n-C16:1, periplasm) (PE161abcpp)
   ATP [cytosol] + H2O [cytosol] + Phosphatidylethanolamine (dihexadec-9enoyl, n-C16:1) [cytosol] => ADP [cytosol] + H+ [cytosol] + Phosphate [cytosol] + Phosphatidylethanolamine (dihexadec-9enoyl, n-C16:1) [periplasm]
   Genes: WP_066239973.1 or WP_066245645.1 or WP_074431351.1 or WP_082816977.1

103. Phosphatidylethanolamine transport via ABC system (n-C18:0, periplasm) (PE180abcpp)
   ATP [cytosol] + H2O [cytosol] + Phosphatidylethanolamine (dioctadecanoyl, n-C18:0) [cytosol] => ADP [cytosol] + H+ [cytosol] + Phosphate [cytosol] + Phosphatidylethanolamine (dioctadecanoyl, n-C18:0) [periplasm]
   Genes: WP_066239973.1 or WP_066245645.1 or WP_074431351.1 or WP_082816977.1

104. Phosphatidylethanolamine transport via ABC system (n-C18:1, periplasm) (PE181abcpp)
   ATP [cytosol] + H2O [cytosol] + Phosphatidylethanolamine (dioctadec-11-enoyl, n-C18:1) [cytosol] => ADP [cytosol] + H+ [cytosol] + Phosphate [cytosol] + Phosphatidylethanolamine (dioctadec-11-enoyl, n-C18:1) [periplasm]
   Genes: WP_066239973.1 or WP_066245645.1 or WP_074431351.1 or WP_082816977.1

105. Phosphatidylglycerol transport via ABC system (n-C12:0, periplasm) (PG120abcpp)
   ATP [cytosol] + H2O [cytosol] + Phosphatidylglycerol (didodecanoyl, n-C12:0) [cytosol] => ADP [cytosol] + H+ [cytosol] + Phosphate [cytosol] + Phosphatidylglycerol (didodecanoyl, n-C12:0) [periplasm]
   Genes: WP_066239973.1 or WP_066245645.1 or WP_074431351.1

106. Phosphatidylglycerol transport via ABC system (n-C14:0, periplasm) (PG140abcpp)
   ATP [cytosol] + H2O [cytosol] + Phosphatidylglycerol (ditetradecanoyl, n-C14:0) [cytosol] => ADP [cytosol] + H+ [cytosol] + Phosphate [cytosol] + Phosphatidylglycerol (ditetradecanoyl, n-C14:0) [periplasm]
   Genes: WP_066239973.1 or WP_066245645.1 or WP_074431351.1

107. Phosphatidylglycerol transport via ABC system (n-C14:1, periplasm) (PG141abcpp)
   ATP [cytosol] + H2O [cytosol] + Phosphatidylglycerol (ditetradec-7-enoyl, n-C14:1) [cytosol] => ADP [cytosol] + H+ [cytosol] + Phosphate [cytosol] + Phosphatidylglycerol (ditetradec-7-enoyl, n-C14:1) [periplasm]
   Genes: WP_066239973.1 or WP_066245645.1 or WP_074431351.1

108. Phosphatidylglycerol transport via ABC system (n-C16:0, periplasm) (PG160abcpp)
   ATP [cytosol] + H2O [cytosol] + Phosphatidylglycerol (dihexadecanoyl, n-C16:0) [cytosol] => ADP [cytosol] + H+ [cytosol] + Phosphate [cytosol] + Phosphatidylglycerol (dihexadecanoyl, n-C16:0) [periplasm]
   Genes: WP_066239973.1 or WP_066245645.1 or WP_074431351.1

109. Phosphatidylglycerol transport via ABC system (n-C16:1, periplasm) (PG161abcpp)
   ATP [cytosol] + H2O [cytosol] + Phosphatidylglycerol (dihexadec-9-enoyl, n-C16:1) [cytosol] => ADP [cytosol] + H+ [cytosol] + Phosphate [cytosol] + Phosphatidylglycerol (dihexadec-9-enoyl, n-C16:1) [periplasm]
   Genes: WP_066239973.1 or WP_066245645.1 or WP_074431351.1

110. Phosphatidylglycerol transport via ABC system (n-C18:0, periplasm) (PG180abcpp)
   ATP [cytosol] + H2O [cytosol] + Phosphatidylglycerol (dioctadecanoyl, n-C18:0) [cytosol] => ADP [cytosol] + H+ [cytosol] + Phosphate [cytosol] + Phosphatidylglycerol (dioctadecanoyl, n-C18:0) [periplasm]
   Genes: WP_066239973.1 or WP_066245645.1 or WP_074431351.1

111. Phosphatidylglycerol transport via ABC system (n-C18:1, periplasm) (PG181abcpp)
   ATP [cytosol] + H2O [cytosol] + Phosphatidylglycerol (dioctadec-11-enoyl, n-C18:1) [cytosol] => ADP [cytosol] + H+ [cytosol] + Phosphate [cytosol] + Phosphatidylglycerol (dioctadec-11-enoyl, n-C18:1) [periplasm]
   Genes: WP_066239973.1 or WP_066245645.1 or WP_074431351.1

112. Phosphatidylglycerophosphate transport via ABC system (n-C18:1, periplasm) (PGP181abcpp)
   ATP [cytosol] + H2O [cytosol] + Phosphatidylglycerophosphate (dioctadec-11-enoyl, n-C18:1) [cytosol] => ADP [cytosol] + H+ [cytosol] + Phosphate [cytosol] + Phosphatidylglycerophosphate (dioctadec-11-enoyl, n-C18:1) [periplasm]
   Genes: WP_066239973.1 or WP_066245645.1 or WP_074431351.1 or WP_082816977.1

113. Protoheme transport via ABC system (periplasm) (PHEMEabcpp), EC 3.6.3.41
   ATP [cytosol] + H2O [cytosol] + Protoheme [cytosol] => ADP [cytosol] + H+ [cytosol] + Phosphate [cytosol] + Protoheme [periplasm]
   Genes: WP_066240151.1 and WP_066240159.1 and WP_066240161.1

114. Pantothenate sodium symporter (periplasm) (PNTOt4pp)
   Sodium [periplasm] + (R)-Pantothenate [periplasm] => Sodium [cytosol] + (R)-Pantothenate [cytosol]
   Genes: WP_066237211.1

115. Inorganic diphosphatase (one proton translocation) (periplasm) (PPA_1pp), EC 3.6.1.1
   H2O [cytosol] + Diphosphate [cytosol] => 2 Phosphate [cytosol] + H+ [periplasm]
   Genes: WP_066236602.1

116. H+/Propionate symporter (periplasm) (PPAt2pp)
   H+ [periplasm] + Propionate (n-C3:0) [periplasm] => H+ [cytosol] + Propionate (n-C3:0) [cytosol]

117. L-Prolinylglycine (Pro-Gly) transport via ABC system (periplasm) (PROGLYabcpp)
   ATP [cytosol] + H2O [cytosol] + L-Prolinylglycine [periplasm] => ADP [cytosol] + H+ [cytosol] + Phosphate [cytosol] + L-Prolinylglycine [cytosol]
   Genes: WP_066236671.1 and WP_066236673.1 and WP_066236675.1 and WP_066242750.1 and WP_066242751.1

118. L-proline reversible transport via proton symport (periplasm) (PROt2rpp)
   H+ [periplasm] + L-Proline [periplasm] <=> H+ [cytosol] + L-Proline [cytosol]
   Genes: WP_066239644.1 or WP_066239777.1

119. Na+/Proline-L symporter (periplasm) (PROt4pp)
   Sodium [periplasm] + L-Proline [periplasm] => Sodium [cytosol] + L-Proline [cytosol]
   Genes: WP_066238434.1

120. Putrescine transport via ABC system (periplasm) (PTRCabcpp), EC 3.6.3.31
   ATP [cytosol] + H2O [cytosol] + Putrescine [periplasm] => ADP [cytosol] + H+ [cytosol] + Phosphate [cytosol] + Putrescine [cytosol]
   Genes: WP_066242348.1

121. Sulfite transport via ABC system (periplasm) (SO3abcpp)
   ATP [cytosol] + H2O [cytosol] + Sulfite [periplasm] => ADP [cytosol] + H+ [cytosol] + Phosphate [cytosol] + Sulfite [cytosol]
   Genes: WP_066245464.1 and WP_066245466.1 and WP_066245470.1 and WP_082816961.1

122. D Tartrate facilitated transport periplasm (TARTRDtpp)
   D-tartrate [periplasm] <=> D-tartrate [cytosol]

123. D-tartrate transport via proton symport (3 H) (periplasm) (TARTt2_3pp)
   3 H+ [periplasm] + D-tartrate [periplasm] => 3 H+ [cytosol] + D-tartrate [cytosol]
   Genes: WP_066237582.1

124. L-tyrosine reversible transport via proton symport (periplasm) (TYRt2rpp)
   H+ [periplasm] + L-Tyrosine [periplasm] <=> H+ [cytosol] + L-Tyrosine [cytosol]
   Genes: WP_066236916.1 or WP_066239777.1

125. UHBZ1t LPAREN pp RPAREN (UHBZ1t_pp)
   H+ [periplasm] + 4-Hydroxybenzoate [periplasm] <=> 4-Hydroxybenzoate [cytosol] + H+ [cytosol]

126. Uracil transport in via proton symport (periplasm) (URAt2pp)
   H+ [periplasm] + Uracil [periplasm] => H+ [cytosol] + Uracil [cytosol]
   Genes: WP_066243565.1

127. L-valine transport via ABC system (periplasm) (VALabcpp)
   ATP [cytosol] + H2O [cytosol] + L-Valine [periplasm] => ADP [cytosol] + H+ [cytosol] + Phosphate [cytosol] + L-Valine [cytosol]
   Genes: (WP_066238423.1 and WP_066243330.1 and WP_066245285.1 and WP_066245288.1 and WP_066245292.1) or (WP_066238423.1 and WP_066245285.1 and WP_066245288.1 and WP_066245292.1 and WP_066245563.1) or (WP_066243330.1 and WP_066243658.1 and WP_066245285.1 and WP_066245288.1 and WP_066245292.1) or (WP_066243446.1 and WP_066243940.1 and WP_066245288.1 and WP_066245568.1 and WP_082816965.1) or (WP_066243658.1 and WP_066245285.1 and WP_066245288.1 and WP_066245292.1 and WP_066245563.1)

128. L-arabinose transport via proton symport (periplasm) (ARBt2rpp)
   L-Arabinose [periplasm] + H+ [periplasm] <=> L-Arabinose [cytosol] + H+ [cytosol]

129. L-arabinose transport via proton antiport (periplasm) (ARBt3ipp)
   L-Arabinose [cytosol] + H+ [periplasm] => H+ [cytosol] + L-Arabinose [periplasm]
   Genes: WP_066244641.1

130. D-carnitine outward transport (H+ antiport) (CRNDt2rpp)
   D-Carnitine [periplasm] + H+ [periplasm] <=> D-Carnitine [cytosol] + H+ [cytosol]
   Genes: WP_066239644.1

131. L-carnitine/D-carnitine antiporter (periplasm) (CRNt8pp)
   D-Carnitine [cytosol] + L-Carnitine [periplasm] => L-Carnitine [cytosol] + D-Carnitine [periplasm]

132. L-cysteine uptake via ABC system (periplasm) (CYSabcpp), EC 3.6.3.21
   ATP [cytosol] + H2O [cytosol] + L-Cysteine [periplasm] => ADP [cytosol] + L-Cysteine [cytosol] + H+ [cytosol] + Phosphate [cytosol]
   Genes: WP_066236795.1 and WP_066236797.1 and WP_066236799.1

133. L-cysteine export via facilitated transport (CYStpp)
   L-Cysteine [cytosol] => L-Cysteine [periplasm]
   Genes: WP_066236600.1

134. Indole transport via proton symport, irreversible (periplasm) (INDOLEt2pp)
   H+ [cytosol] + Indole [cytosol] => H+ [periplasm] + Indole [periplasm]
   Genes: WP_066245595.1 or (WP_066245595.1 and WP_066245597.1) or (WP_066241697.1 and WP_066245595.1 and WP_066245597.1)

135. Indole transport via proton symport, reversible (periplasm) (INDOLEt2rpp)
   H+ [periplasm] + Indole [periplasm] <=> H+ [cytosol] + Indole [cytosol]

136. Lactose transport via proton aniport (periplasm) (LCTSt3ipp)
   Lactose [cytosol] + H+ [periplasm] => H+ [cytosol] + Lactose [periplasm]
   Genes: WP_066244641.1

137. Lactose transport via proton symport (periplasm) (LCTStpp)
   H+ [periplasm] + Lactose [periplasm] <=> H+ [cytosol] + Lactose [cytosol]

138. L-lysine transport via ABC system (periplasm) (LYSabcpp), EC 3.6.3.21
   ATP [cytosol] + H2O [cytosol] + L-Lysine [periplasm] => ADP [cytosol] + H+ [cytosol] + L-Lysine [cytosol] + Phosphate [cytosol]
   Genes: WP_066242099.1 and WP_066242101.1

139. L-lysine transport out via proton antiport (cytoplasm to periplasm) (LYSt3pp)
   L-Lysine [cytosol] + H+ [periplasm] => H+ [cytosol] + L-Lysine [periplasm]
   Genes: WP_066238206.1

140. L-threonine transport via ABC system (periplasm) (THRabcpp)
   ATP [cytosol] + H2O [cytosol] + L-Threonine [periplasm] => ADP [cytosol] + H+ [cytosol] + Phosphate [cytosol] + L-Threonine [cytosol]
   Genes: (WP_066238423.1 and WP_066243330.1 and WP_066245285.1 and WP_066245288.1 and WP_066245292.1) or (WP_066238423.1 and WP_066245285.1 and WP_066245288.1 and WP_066245292.1 and WP_066245563.1) or (WP_066243330.1 and WP_066243658.1 and WP_066245285.1 and WP_066245288.1 and WP_066245292.1) or (WP_066243658.1 and WP_066245285.1 and WP_066245288.1 and WP_066245292.1 and WP_066245563.1)

141. L-threonine efflux transport via proton antiport (periplasm) (THRt2pp)
   L-Threonine [cytosol] + H+ [periplasm] => H+ [cytosol] + L-Threonine [periplasm]
   Genes: WP_066238206.1 or WP_066240864.1

Genes: WP_082816635.1, WP_066241008.1, WP_066243880.1, WP_082816938.1, WP_082816992.1, WP_066239777.1, WP_066242718.1, WP_066244449.1, WP_066236600.1, WP_066244805.1, WP_066236671.1, WP_066236673.1, WP_066236675.1, WP_066242750.1, WP_066242751.1, WP_066244641.1, WP_066242099.1, WP_066242101.1, WP_066242388.1, WP_066237582.1, WP_066241091.1, WP_066245754.1, WP_066245755.1, WP_066243804.1, WP_066237410.1, WP_066239644.1, WP_066245464.1, WP_066245466.1, WP_066245470.1, WP_082816961.1, WP_066236795.1, WP_066236797.1, WP_066236799.1, WP_066238410.1, WP_066244132.1, WP_066238786.1, WP_066236628.1, WP_082816761.1, WP_066237383.1, WP_066242425.1, WP_066242836.1, WP_066242096.1, WP_066240597.1, WP_066242411.1, WP_066240508.1, WP_066245645.1, WP_066238423.1, WP_066243330.1, WP_066245285.1, WP_066245288.1, WP_066245292.1, WP_066245563.1, WP_066243658.1, WP_066243446.1, WP_066243940.1, WP_066245568.1, WP_082816965.1, WP_066245595.1, WP_066245597.1, WP_066241697.1, WP_066239973.1, WP_074431351.1, WP_066243550.1, WP_066238206.1, WP_066237046.1, WP_066243184.1, WP_066243298.1, WP_066239549.1, WP_066243300.1, WP_066243719.1, WP_082816977.1, WP_066240151.1, WP_066240159.1, WP_066240161.1, WP_066237211.1, WP_066236602.1, WP_066238434.1, WP_066242348.1, WP_066240864.1, WP_066236916.1, WP_066243565.1